2763671.3 (emmamglass/ProbioticsAndWomensHealth): Exchange and demand reactions
Organism: Jingyaoa shaoxingensis
49 reactions.

Boundary reactions, extracellular, both ways: Cl-; Fe2+; Trithionate; Ca2+; Nitrite; Thiamin; Na+; Sulfate; Nicotinamide; Deoxyuridine; BIOT; Nitrate; PAN; Pyridoxol; L-Tryptophan; K+; Riboflavin; Co2+; Mg; L-Proline; L-Valine; L-Histidine; Thyminose; L-Methionine; Phosphate; Folate; H2O; L-Phenylalanine; Inosine; L-Glutamate; L-Tyrosine; Mn2+; L-Leucine; H+; Menaquinol 8; D-mannose-6-phosphate; L-Alanine; L-Arginine; L-Asparagine; L-Aspartate; L-Cysteine; L-Glutamine; Glycine; L-Isoleucine; L-Lysine; L-Serine; L-Threonine; D-Glucose.

Boundary reactions, cytosol, leaves the system: Biomass.